Organism: Fonticula alba. Proteins placed by automatic annotation (unreviewed entries).

Member: glycogen(starch) synthase (EC 2.4.1.11). Genes: H696_00932 (A0A058ZG96)
  [(1->4)-alpha-D-glucosyl](n) + UDP-alpha-D-glucose = [(1->4)-alpha-D-glucosyl](n+1) + UDP + H(+) [RHEA:18549]

Pathway: glycogen biosynthesis (glycan biosynthesis) in Fonticula alba.
